A KEGG organism pathway
Organism: Mycetocola spongiae (Prokaryotes > Bacteria > Actinomycetota > Mycetocola)
Genes are placed on KEGG's reference pathway by orthology. The organism may not use every step.

Genes
* rpsA (KXZ72_03405): 30S ribosomal protein S1 [K02945]
* rpsB (KXZ72_00385): 30S ribosomal protein S2 [K02967]
* rpsC (KXZ72_11490): 30S ribosomal protein S3 [K02982]
* rpsD (KXZ72_02480): 30S ribosomal protein S4 [K02986]
* rpsE (KXZ72_11540): 30S ribosomal protein S5 [K02988]
* rpsF (KXZ72_09870): 30S ribosomal protein S6 [K02990]
* rpsG (KXZ72_11405): 30S ribosomal protein S7 [K02992]
* rpsH (KXZ72_11525): 30S ribosomal protein S8 [K02994]
* rpsI (KXZ72_11640): 30S ribosomal protein S9 [K02996]
* rpsJ (KXZ72_11455): 30S ribosomal protein S10 [K02946]
* rpsK (KXZ72_11600): 30S ribosomal protein S11 [K02948]
* rpsL (KXZ72_11400): 30S ribosomal protein S12 [K02950]
* rpsM (KXZ72_11595): 30S ribosomal protein S13 [K02952]
* rpsN (KXZ72_10010): 30S ribosomal protein S14 [K02954]
* rpsO (KXZ72_05140): 30S ribosomal protein S15 [K02956]
* rpsP (KXZ72_00250): 30S ribosomal protein S16 [K02959]
* rpsQ (KXZ72_11505): 30S ribosomal protein S17 [K02961]
* rpsR (KXZ72_09880): 30S ribosomal protein S18 [K02963]
* rpsS (KXZ72_11480): 30S ribosomal protein S19 [K02965]
* rpsT (KXZ72_01600): 30S ribosomal protein S20 [K02968]
* rplA (KXZ72_10425): 50S ribosomal protein L1 [K02863]
* rplB (KXZ72_11475): 50S ribosomal protein L2 [K02886]
* rplC (KXZ72_11460): 50S ribosomal protein L3 [K02906]
* rplD (KXZ72_11465): 50S ribosomal protein L4 [K02926]
* rplE (KXZ72_11520): 50S ribosomal protein L5 [K02931]
* rplF (KXZ72_11530): 50S ribosomal protein L6 [K02933]
* rplL (KXZ72_07705): 50S ribosomal protein L7/L12 [K02935]
* rplI (KXZ72_09885): 50S ribosomal protein L9 [K02939]
* rplJ (KXZ72_07710): 50S ribosomal protein L10 [K02864]
* rplK (KXZ72_10420): 50S ribosomal protein L11 [K02867]
* rplM (KXZ72_11635): 50S ribosomal protein L13 [K02871]
* rplN (KXZ72_11510): 50S ribosomal protein L14 [K02874]
* rplO (KXZ72_11550): 50S ribosomal protein L15 [K02876]
* rplP (KXZ72_11495): 50S ribosomal protein L16 [K02878]
* rplQ (KXZ72_11610): 50S ribosomal protein L17 [K02879]
* rplR (KXZ72_11535): 50S ribosomal protein L18 [K02881]
* rplS (KXZ72_00335): 50S ribosomal protein L19 [K02884]
* rplT (KXZ72_04615): 50S ribosomal protein L20 [K02887]
* rplU (KXZ72_01200): 50S ribosomal protein L21 [K02888]
* rplV (KXZ72_11485): 50S ribosomal protein L22 [K02890]
* rplW (KXZ72_11470): 50S ribosomal protein L23 [K02892]
* rplX (KXZ72_11515): 50S ribosomal protein L24 [K02895]
* KXZ72_13620: 50S ribosomal protein L25/general stress protein Ctc [K02897]
* rpmA (KXZ72_01205): 50S ribosomal protein L27 [K02899]
* rpmB (KXZ72_10000): 50S ribosomal protein L28 [K02902]
* rpmC (KXZ72_11500): 50S ribosomal protein L29 [K02904]
* rpmD (KXZ72_11545): 50S ribosomal protein L30 [K02907]
* KXZ72_03100: type B 50S ribosomal protein L31 [K02909]
* rpmF (KXZ72_00095): 50S ribosomal protein L32 [K02911]
* rpmG (KXZ72_10005): 50S ribosomal protein L33 [K02913]
* rpmH (KXZ72_09655): 50S ribosomal protein L34 [K02914]
* rpmI (KXZ72_04620): 50S ribosomal protein L35 [K02916]
* ykgO (KXZ72_00485): type B 50S ribosomal protein L36 [K02919]
* rpmJ (KXZ72_11590): 50S ribosomal protein L36 [K02919]
* KXZ72_07285: 16S ribosomal RNA [K01977]
* KXZ72_09140: 16S ribosomal RNA [K01977]
* KXZ72_09510: 16S ribosomal RNA [K01977]
* KXZ72_06060: 16S ribosomal RNA [K01977]
* KXZ72_06055: 23S ribosomal RNA [K01980]
* KXZ72_07280: 23S ribosomal RNA [K01980]
* KXZ72_09135: 23S ribosomal RNA [K01980]
* KXZ72_09505: 23S ribosomal RNA [K01980]
* rrf (KXZ72_09105): 5S ribosomal RNA [K01985]
* rrf (KXZ72_06050): 5S ribosomal RNA [K01985]
* rrf (KXZ72_09130): 5S ribosomal RNA [K01985]
* rrf (KXZ72_07275): 5S ribosomal RNA [K01985]
* rrf (KXZ72_09500): 5S ribosomal RNA [K01985]

This pathway is Ribosome - Mycetocola spongiae.
KEGG pathway mspo03010
Class: Genetic Information Processing > Translation
